Organism: Extibacter muris. Proteins placed by automatic annotation (unreviewed entries).

Member: purine-nucleoside phosphorylase (EC 2.4.2.1). Genes: E1963_06930 (A0A4R4FI13)
  a purine 2'-deoxy-D-ribonucleoside + phosphate = a purine nucleobase + 2-deoxy-alpha-D-ribose 1-phosphate [RHEA:36431]

Pathway: purine nucleoside salvage (purine metabolism) in Extibacter muris.
